A KEGG organism pathway
Organism: Stomatobaculum sp. F0698 (Prokaryotes > Bacteria > Clostridia > Stomatobaculum)
The steps and any description are KEGG's general ones. This genome's genes are matched to them by orthology.

Reactions
* Chloroacetaldehyde => Chloroacetic acid. Chloroacetaldehyde + NAD+ + H2O <=> Chloroacetic acid + NADH + H+ (R05286, EC 1.2.1.3). Catalysed by aldehyde dehydrogenase (NAD+): QU660_03185.
* trans-3-Chloroallyl aldehyde => trans-3-Chloroacrylic acid. trans-3-Chloroallyl aldehyde + H2O <=> trans-3-Chloroacrylic acid + 2 H+ (R05237, EC 1.2.1.3). Catalysed by aldehyde dehydrogenase (NAD+): QU660_03185.
* cis-3-Chloroallyl aldehyde => cis-3-Chloroacrylic acid. cis-3-Chloroallyl aldehyde + H2O <=> cis-3-Chloroacrylic acid + 2 H+ (R05238, EC 1.2.1.3). Catalysed by aldehyde dehydrogenase (NAD+): QU660_03185.

The pathway described above: Chloroalkane and chloroalkene degradation - Stomatobaculum sp. F0698
KEGG pathway stom00625
Class: Metabolism > Xenobiotics biodegradation and metabolism
